Protein translocation > nucleus > nuclear pore complex (NPC) > linker subcomplex
Glycine max, MapMan bin assignment (MapMan store resource 533)

Identifier: 23.5.1.3
Parent bin: Protein translocation > nucleus > nuclear pore complex (NPC)
Child terms with annotated genes: Protein translocation > nucleus > nuclear pore complex (NPC) > linker subcomplex > scaffold nucleoporin (NUP93) (3); Protein translocation > nucleus > nuclear pore complex (NPC) > linker subcomplex > scaffold nucleoporin (NUP88) (2)

Protein translocation > nucleus > nuclear pore complex (NPC) > linker subcomplex > scaffold nucleoporin (NUP93) (3):
- LOC100782831 (nuclear pore complex protein NUP93A)
- glyma.18g261800
- LOC100777660 (nuclear pore complex protein NUP93A)

Protein translocation > nucleus > nuclear pore complex (NPC) > linker subcomplex > scaffold nucleoporin (NUP88) (2):
- LOC100801853 (nuclear pore complex protein NUP88)
- glyma.18g028200
